EMBL GEMs Croceitalea dokdonensis DOKDO 023: Murein Recycling
Organism: Croceitalea dokdonensis DOKDO 023
28 reactions and 15 genes.
The model file names no subsystems; reactions are grouped by the subsystem or pathway that their identifiers have in BiGG, VMH, KEGG or MetaCyc, so a group may be only a fragment of its pathway.

1. D-alanine-D-alanine dipeptidase, EC 3.4.13.22
   D-Alanyl-D-alanine + H2O -> 2 D-Alanine  (cytosol)
   Genes: WP_054560505.1

2. Murein D,D-endopeptidase (murein5px4p) (periplasm)
   H2O + Two disacharide linked murein units, pentapeptide crosslinked tetrapeptide (A2pm->D-ala) (middle of chain) -> Two linked disacharide pentapeptide and tetrapeptide murein units (uncrosslinked, middle of chain)  (periplasm)
   Genes: WP_054560596.1

3. Murein D,D-endopeptidase (murein4px4px4p) (periplasm)
   H2O + Three disacharide linked murein units (tetrapeptide crosslinked tetrapeptide (A2pm->D-ala) & tetrapeptide corsslinked tetrapeptide (A2pm->D-ala)) (middle of chain) -> Three disacharide linked murein units (tetrapeptide crosslinked tetrapeptide (A2pm->D-ala), one uncrosslinked tetrapaptide) (middle of chain)  (periplasm)
   Genes: WP_054560596.1

4. Murein lytic transglycosylase (murein4px4p4p) (periplasm)
   Three disacharide linked murein units (tetrapeptide crosslinked tetrapeptide (A2pm->D-ala), one uncrosslinked tetrapaptide) (middle of chain) -> N-Acetyl-D-glucosamine(anhydrous)N-Acetylmuramyl-tetrapeptide + Two disacharide linked murein units, tetrapeptide corsslinked tetrapeptide (A2pm->D-ala) (middle of chain)  (periplasm)
   Genes: WP_054559926.1

5. N-Acetyl-D-glucosamine(anhydrous)N-Acetylmuramyl-tetrapeptide amidase (periplasm)
   N-Acetyl-D-glucosamine(anhydrous)N-Acetylmuramyl-tetrapeptide + H2O -> L-alanine-D-glutamate-meso-2,6-diaminoheptanedioate-D-alanine + N-Acetyl-D-glucosamine(anhydrous)N-Acetylmuramic acid  (periplasm)
   Genes: WP_054560493.1

6. Tetrapeptide (LalaDgluMdapDala) transport via ABC system (periplasm)
   ATP [cytosol] + H2O [cytosol] + L-alanine-D-glutamate-meso-2,6-diaminoheptanedioate-D-alanine [periplasm] -> L-alanine-D-glutamate-meso-2,6-diaminoheptanedioate-D-alanine [cytosol] + ADP [cytosol] + H+ [cytosol] + Phosphate [cytosol]

7. UDP-N-acetylmuramate:L-alanyl-gamma-D-glutamyl-meso-diaminopimelate-D-alanine ligase
   L-alanine-D-glutamate-meso-2,6-diaminoheptanedioate-D-alanine + ATP + UDP-N-acetylmuramate -> ADP + H+ + Phosphate + UDP-N-acetylmuramoyl-L-alanyl-D-gamma-glutamyl-meso-2,6-diaminopimelate-D-alanine  (cytosol)
   Genes: WP_054558664.1

8. UDP-N-acetylmuramoyl-L-alanyl-D-gamma-glutamyl-meso-2,6-diaminopimelate-D-alanine L,D-carboxypeptidase
   H2O + UDP-N-acetylmuramoyl-L-alanyl-D-gamma-glutamyl-meso-2,6-diaminopimelate-D-alanine -> D-Alanine + UDP-N-acetylmuramoyl-L-alanyl-D-gamma-glutamyl-meso-2,6-diaminopimelate  (cytosol)

9. GlcNAc-anhMurNAc transport in via proton symport (periplasm)
   N-Acetyl-D-glucosamine(anhydrous)N-Acetylmuramic acid [periplasm] + H+ [periplasm] -> N-Acetyl-D-glucosamine(anhydrous)N-Acetylmuramic acid [cytosol] + H+ [cytosol]
   Genes: WP_054559250.1

10. N-Acetyl-D-glucosamine(anhydrous)N-Acetylmuramyl beta -1,4-N-acetylglucosaminidase
   N-Acetyl-D-glucosamine(anhydrous)N-Acetylmuramic acid + H2O -> N-Acetyl-D-glucosamine + 1,6-anhydrous-N-Acetylmuramate  (cytosol)
   Genes: WP_054559251.1

11. N-acetylglucosamine kinase, EC 2.7.1.59
   N-Acetyl-D-glucosamine + ATP -> N-Acetyl-D-glucosamine 6-phosphate + ADP + H+  (cytosol)

12. 1,6-anhydrous-N-Acetylmuramate kinase
   1,6-anhydrous-N-Acetylmuramate + ATP + H2O -> N-acetylmuramate 6-phosphate + ADP + H+  (cytosol)
   Genes: WP_054559253.1

13. GlcNAc-anhMurNAc tetrapeptide transport in via proton symport (periplasm)
   N-Acetyl-D-glucosamine(anhydrous)N-Acetylmuramyl-tetrapeptide [periplasm] + H+ [periplasm] -> N-Acetyl-D-glucosamine(anhydrous)N-Acetylmuramyl-tetrapeptide [cytosol] + H+ [cytosol]
   Genes: WP_054559250.1

14. N-Acetyl-D-glucosamine(anhydrous)N-Acetylmuramyl-tetrapeptide amidase
   N-Acetyl-D-glucosamine(anhydrous)N-Acetylmuramyl-tetrapeptide + H2O -> L-alanine-D-glutamate-meso-2,6-diaminoheptanedioate-D-alanine + N-Acetyl-D-glucosamine(anhydrous)N-Acetylmuramic acid  (cytosol)
   Genes: WP_054557657.1 or WP_054560493.1

15. N-Acetyl-D-glucosamine(anhydrous)N-Acetylmuramyl-tetrapeptide beta -1,4-N-acetylglucosaminidase
   N-Acetyl-D-glucosamine(anhydrous)N-Acetylmuramyl-tetrapeptide + H2O -> N-Acetyl-D-glucosamine + 1,6-anhydrous-N-Acetylmuramyl-tetrapeptide  (cytosol)
   Genes: WP_054559251.1

16. Anhydrous-N-Acetylmuramyl-tetrapeptide amidase
   1,6-anhydrous-N-Acetylmuramyl-tetrapeptide + H2O -> L-alanine-D-glutamate-meso-2,6-diaminoheptanedioate-D-alanine + 1,6-anhydrous-N-Acetylmuramate  (cytosol)
   Genes: WP_054557657.1 or WP_054560493.1

17. Murein D,D-endopeptidase (murein4px4p) (periplasm)
   H2O + Two disacharide linked murein units, tetrapeptide corsslinked tetrapeptide (A2pm->D-ala) (middle of chain) -> Two linked disacharide tetrapeptide murein units (uncrosslinked, middle of chain)  (periplasm)
   Genes: WP_054560596.1

18. Murein lytic transglycosylase (murein4p4p) (periplasm)
   Two linked disacharide tetrapeptide murein units (uncrosslinked, middle of chain) -> 2 N-Acetyl-D-glucosamine(anhydrous)N-Acetylmuramyl-tetrapeptide  (periplasm)
   Genes: WP_054559926.1

19. Murein L,D-endopeptidase (murein5px3p) (periplasm)
   H2O + Two disacharide linked murein units, pentapeptide corsslinked tripeptide (A2pm->A2pm) (middle of chain) -> Two linked disacharide pentapeptide and tripeptide murein units (uncrosslinked, middle of chain)  (periplasm)
   Genes: WP_054557549.1 or WP_054558139.1 or WP_054558449.1 or WP_054559482.1 or WP_054559975.1 or WP_054560580.1

20. Murein lytic transglycosylase (murein4p3p) (periplasm)
   Two linked disacharide tetrapeptide and tripeptide murein units (uncrosslinked, middle of chain) -> N-Acetyl-D-glucosamine(anhydrous)N-Acetylmuramyl-tripeptide + N-Acetyl-D-glucosamine(anhydrous)N-Acetylmuramyl-tetrapeptide  (periplasm)
   Genes: WP_054559926.1

21. N-Acetyl-D-glucosamine(anhydrous)N-Acetylmuramyl-tripeptide amidase (periplasm)
   N-Acetyl-D-glucosamine(anhydrous)N-Acetylmuramyl-tripeptide + H2O -> L-alanine-D-glutamate-meso-2,6-diaminoheptanedioate + N-Acetyl-D-glucosamine(anhydrous)N-Acetylmuramic acid  (periplasm)
   Genes: WP_054560493.1

22. Tripeptide (LalaDgluMdap) transport via ABC system (periplasm)
   ATP [cytosol] + H2O [cytosol] + L-alanine-D-glutamate-meso-2,6-diaminoheptanedioate [periplasm] -> L-alanine-D-glutamate-meso-2,6-diaminoheptanedioate [cytosol] + ADP [cytosol] + H+ [cytosol] + Phosphate [cytosol]

23. UDP-N-acetylmuramate:L-alanyl-gamma-D-glutamyl-meso-diaminopimelate ligase
   L-alanine-D-glutamate-meso-2,6-diaminoheptanedioate + ATP + UDP-N-acetylmuramate -> ADP + H+ + Phosphate + UDP-N-acetylmuramoyl-L-alanyl-D-gamma-glutamyl-meso-2,6-diaminopimelate  (cytosol)
   Genes: WP_054558664.1

24. GlcNAc-anhMurNAc tripeptide transport in via proton symport (periplasm)
   N-Acetyl-D-glucosamine(anhydrous)N-Acetylmuramyl-tripeptide [periplasm] + H+ [periplasm] -> N-Acetyl-D-glucosamine(anhydrous)N-Acetylmuramyl-tripeptide [cytosol] + H+ [cytosol]
   Genes: WP_054559250.1

25. N-Acetyl-D-glucosamine(anhydrous)N-Acetylmuramyl-tripeptide amidase
   N-Acetyl-D-glucosamine(anhydrous)N-Acetylmuramyl-tripeptide + H2O -> L-alanine-D-glutamate-meso-2,6-diaminoheptanedioate + N-Acetyl-D-glucosamine(anhydrous)N-Acetylmuramic acid  (cytosol)
   Genes: WP_054557657.1 or WP_054560493.1

26. N-Acetyl-D-glucosamine(anhydrous)N-Acetylmuramyl-tripeptide beta -1,4-N-acetylglucosaminidase
   N-Acetyl-D-glucosamine(anhydrous)N-Acetylmuramyl-tripeptide + H2O -> N-Acetyl-D-glucosamine + 1,6-anhydrous-N-Acetylmuramyl-tripeptide  (cytosol)
   Genes: WP_054559251.1

27. Anhydrous-N-Acetylmuramyl-tripeptide amidase
   1,6-anhydrous-N-Acetylmuramyl-tripeptide + H2O -> L-alanine-D-glutamate-meso-2,6-diaminoheptanedioate + 1,6-anhydrous-N-Acetylmuramate  (cytosol)
   Genes: WP_054557657.1 or WP_054560493.1

28. Murein lytic transglycosylase (murein3p3p) (periplasm)
   Two linked disacharide tripeptide murein units (uncrosslinked, middle of chain) -> 2 N-Acetyl-D-glucosamine(anhydrous)N-Acetylmuramyl-tripeptide  (periplasm)
   Genes: WP_054559926.1

Genes: WP_054557657.1, WP_054560493.1, WP_054559251.1, WP_054559250.1, WP_054560505.1, WP_054559253.1, WP_054560596.1, WP_054557549.1, WP_054558139.1, WP_054558449.1, WP_054559482.1, WP_054559975.1, WP_054560580.1, WP_054559926.1, WP_054558664.1